Folate biosynthesis in Bifidobacterium longum sub infantis ATCC 15697

Genome GCF_000020425.1 (Actinomycetota); 8 of 9 orthologous groups present.

- FolE, GTP cyclohydrolase I (COG0302; EC 3.5.4.16): BLON_RS02780 (WP_012576957.1, 193 aa)
- NIF3, GTP cyclohydrolase II (COG0327; EC 3.5.4.16): BLON_RS09045 (WP_014485018.1, 306 aa)
- PhoA, Alkaline phosphatase (COG1785; EC 3.1.3.1): BLON_RS00735 (WP_012576590.1, 692 aa)
- FolB, Dihydroneopterin aldolase (COG1539; EC 4.1.2.25): BLON_RS02790 (WP_012576959.1, 470 aa)
- FolK, 7,8-dihydro-6-hydroxymethylpterin-pyrophosphokinase (COG0801; EC 2.7.6.3): BLON_RS02790 (WP_012576959.1, 470 aa)
- FolP, Dihydropteroate synthase (COG0294; EC 2.5.1.15): BLON_RS02785 (WP_012576958.1, 291 aa)
- FolC, Folylpolyglutamate synthase/Dihydrofolate synthase (COG0285; EC 6.3.2.12;EC 6.3.2.17): BLON_RS04515 (WP_041981815.1, 529 aa)
- FolA, Dihydrofolate reductase (COG0262; EC 1.5.1.3): BLON_RS11055 (WP_014485141.1, 220 aa)
Not found in this genome: FolE2 (COG1469)
